Organism: Mus musculus (translated from human by orthology)
Evidence: text mining, prediction, high-throughput screens or automatic expansion of pathway diagrams; not curated as such by hand

Text-mined or predicted regulation:
- Transcription factors without a cited paper, each regulates transcription of [this gene product]: Cbx2 [ReMap, DoRothEA confidence D]; Ctcf, Egr1, Foxa1, Foxp1, Gata3, Mitf, Prdm14, Runx1, Sox2, Stat1, Tp53 [PAZAR, DoRothEA confidence D]; Tfap2c [HOCOMOCO, JASPAR, PAZAR, DoRothEA confidence C]; Znf263 [PAZAR, ReMap, DoRothEA confidence B]

Target: Tcerg1l
Identifier: Q3B807
Protein name: Transcription elongation regulator 1-like protein